Organism: Aspergillus parasiticus. Proteins placed by automatic annotation (unreviewed entries).

Member: thymidylate synthase (EC 2.1.1.45). Genes: BDV34DRAFT_216244 (A0A5N6D967)
  dUMP + (6R)-5,10-methylene-5,6,7,8-tetrahydrofolate = 7,8-dihydrofolate + dTMP [RHEA:12104]

Pathway: dTTP biosynthesis (pyrimidine metabolism) in Aspergillus parasiticus.
